Cysteine biosynthesis in Pseudomonas aeruginosa PAO1

Genome GCF_000006765.1 (Gammaproteobacteria); 7 of 8 orthologous groups present.

- CysN, Sulfate adenylyltransferase large subunit (COG2895; EC 2.7.7.4): PA4442 (NP_253132.1, 633 aa)
- CysC, Adenylylsulfate kinase (COG0529; EC 2.7.1.25): PA1393 (NP_250084.1, 196 aa), PA4442 (NP_253132.1, 633 aa)
- CysH, Phosphoadenylyl sulfate (PAPS) reductase (COG0175; EC 1.8.4.8): PA1756 (NP_250447.1, 267 aa), PA4443 (NP_253133.1, 305 aa)
- CysJ, Sulfite reductase alpha subunit (flavoprotein) (COG0369; EC 1.8.1.2): PA4513 (NP_253203.1, 850 aa)
- CysI, Sulfite reductase beta subunit (hemoprotein) (COG0155; EC 1.8.1.2): PA1838 (NP_250529.1, 552 aa), PA2906 (NP_251596.1, 486 aa), PA4130 (NP_252819.1, 557 aa)
- CysE, Serine acetyltransferase (COG1045; EC 2.3.1.30): PA2105 (NP_250795.1, 231 aa), PA3156 (NP_251846.1, 191 aa), PA3816 (NP_252505.1, 258 aa)
- CysK, Cysteine synthase (COG0031; EC 2.5.1.47): PA0399 (NP_249090.1, 457 aa), PA0932 (NP_249623.1, 299 aa), PA1061 (NP_249752.1, 365 aa), PA2104 (NP_250794.1, 305 aa), PA2709 (NP_251399.1, 324 aa)
Not found in this genome: MET3 (COG2046)
